Organism: Paracoccus aestuariivivens. Proteins placed by automatic annotation (unreviewed entries).

Member: cytochrome-c oxidase (EC 7.1.1.9). Genes: ctaD (GL286_01400, A0A6L6J6M9), ccoN (GL286_06655, A0A6L6J9H7), ctaD (GL286_19635, A0A6L6JIH5)
  4 Fe(II)-[cytochrome c] + O2 + 8 H(+)(in) = 4 Fe(III)-[cytochrome c] + 2 H2O + 4 H(+)(out) [RHEA:11436]
Other members. Genes: ccoP (GL286_06670, A0A6L6J5L5)

Pathway: oxidative phosphorylation (energy metabolism) in Paracoccus aestuariivivens.
